Organism: Petunia axillaris
Source: MapMan bin assignment (PLAZA 5.0)

Component (1):
Peaxi162Scf00420g00638

Component Arp3 (1):
Peaxi162Scf00128g00629

Component ArpC1 (1):
Peaxi162Scf00828g00019

Component ArpC2 (2):
Peaxi162Scf00033g02834, Peaxi162Scf00040g00214

Component ArpC3 (2):
Peaxi162Scf00088g00918, Peaxi162Scf00113g00061

Component ArpC4 (1):
Peaxi162Scf00652g00116

Component ArpC5 (1):
Peaxi162Scf00030g00515

MapMan bin: Cytoskeleton organisation > microfilament network > actin polymerisation > Arp2/3 actin polymerization initiation complex
Identifier: 20.2.2.1
Parent bin: Cytoskeleton organisation > microfilament network > actin polymerisation
Child terms with annotated genes: Cytoskeleton organisation > microfilament network > actin polymerisation > Arp2/3 actin polymerization initiation complex > component Arp2 (1); Cytoskeleton organisation > microfilament network > actin polymerisation > Arp2/3 actin polymerization initiation complex > component Arp3 (1); Cytoskeleton organisation > microfilament network > actin polymerisation > Arp2/3 actin polymerization initiation complex > component ArpC1 (1); Cytoskeleton organisation > microfilament network > actin polymerisation > Arp2/3 actin polymerization initiation complex > component ArpC2 (2); Cytoskeleton organisation > microfilament network > actin polymerisation > Arp2/3 actin polymerization initiation complex > component ArpC3 (2); Cytoskeleton organisation > microfilament network > actin polymerisation > Arp2/3 actin polymerization initiation complex > component ArpC4 (1); Cytoskeleton organisation > microfilament network > actin polymerisation > Arp2/3 actin polymerization initiation complex > component ArpC5 (1)
